Organism: Jatrophihabitans endophyticus. Proteins placed by automatic annotation (unreviewed entries).

Sub-pathway: glycine from L-serine
Step 1 of 1: glycine hydroxymethyltransferase (EC 2.1.2.1). Genes: glyA (SAMN05443575_4046, A0A1M5TV62)
  (6R)-5,10-methylene-5,6,7,8-tetrahydrofolate + glycine + H2O = (6S)-5,6,7,8-tetrahydrofolate + L-serine [RHEA:15481]

Pathway: glycine biosynthesis (amino-acid biosynthesis) in Jatrophihabitans endophyticus.
